Peptidoglycan biosynthesis in Neorhodopirellula pilleata

Class: Cell wall biogenesis. Proteins placed by automatic annotation (unreviewed entries).

Member: UDP-N-acetylmuramate dehydrogenase (EC 1.3.1.98). Genes: murB (Pla100_14080, A0A5C6ANQ5)
  UDP-N-acetyl-alpha-D-muramate + NADP(+) = UDP-N-acetyl-3-O-(1-carboxyvinyl)-alpha-D-glucosamine + NADPH + H(+) [RHEA:12248]
Other members. Genes: Pla100_10380 (A0A5C6AYB6)
